TCA cycle, glyoxylate bypass in Tunicatimonas pelagia NBRC 107804

Genome GCF_030506325.1 (Bacteroidota); 2 of 2 orthologous groups present.

- AceA, Isocitrate lyase (COG2224; EC 4.1.3.1): P0M28_RS28855 (WP_302206975.1, 425 aa)
- AceB, Malate synthase (COG2225; EC 2.3.3.9): P0M28_RS28850 (WP_302210951.1, 522 aa)
